L-homocysteine biosynthesis in Novosphingobium marinum

Class: Amino-acid biosynthesis. Proteins placed by automatic annotation (unreviewed entries).

Sub-pathway: L-homocysteine from S-adenosyl-L-homocysteine
Step 1 of 1: adenosylhomocysteinase (EC 3.13.2.1). Genes: ahcY (FHS75_000865, A0A7Y9XW95)
  S-adenosyl-L-homocysteine + H2O = L-homocysteine + adenosine [RHEA:21708]
